Organism: Brassica oleracea var. oleracea
Source: Boleracea_oleraceaCyc enzyme list, placed on PMN pathways by enzyme name (computationally predicted pathway/genome database)

Reaction steps:
1. D-myo-inositol (1,4,5)-trisphosphate + ATP => H+ + D-myo-inositol (1,4,5,6)-tetrakisphosphate + ADP (EC 2.7.1.151)
   enzyme: myo-inositol-1,4,5-trisphosphate 6-kinase, encoded by Bo7g091010, Bo9g014720, Bo9g175430
2. D-myo-inositol (1,4,5,6)-tetrakisphosphate + ATP => H+ + D-myo-inositol 1,3,4,5,6-pentakisphosphate + ADP (EC 2.7.1.151)
   enzyme: myo-inositol (1,4,5,6)-tetrakisphosphate 3-phosphatase, encoded by Bo7g091010, Bo9g014720, Bo9g175430
3. ATP + D-myo-inositol 1,3,4,5,6-pentakisphosphate => ADP + phytate + H+ (EC 2.7.1.158)
   enzyme: inositol-1,3,4,5,6-pentakisphosphate 2-kinase, encoded by Bo9g058660, Bo7g060110, Bo8g071310
4. D-myo-inositol (1,4,5,6)-tetrakisphosphate + ATP => H+ + D-myo-inositol (1,2,4,5,6)-pentakisphosphate + ADP (EC 2.7.1)
   no enzyme is linked to this step in the database
   follows step 1

Genes (6): Bo7g091010, Bo9g014720, Bo9g175430, Bo9g058660, Bo7g060110, Bo8g071310

Pathway name: lipid-dependent phytate biosynthesis I (via Ins(1,4,5)P3)

Identifier: PWY-4541
Synonyms: lipid-dependent phytic acid biosynthesis I (via Ins(1,4,5)P3); lipid-dependent InsP6 biosynthesis I (via Ins(1,4,5)P3)
Pathway class: Cyclitol Degradation; Cyclitols Biosynthesis
Linked pathways: D-myo-inositol 1,3,4,5,6-pentakisphosphate -> lipid-dependent phytate biosynthesis II (via Ins(1,3,4)P3); D-myo-inositol (1,4,5)-trisphosphate -> phospholipases

Summary (from the reference record of this pathway):
General Information: Phytate (phytic acid) is the most abundant myo-inositol phosphate (hexakisphosphate) in plant cells. Phytate serves as a storage form of myo-inositol, phosphate and mineral nutrients for utilization during seed germination and seedling growth. It is deposited within single-membrane storage organelles referred to as protein bodies and is usually present as mixed complexes with minerals (K+, Mg2+, Ca2+, Fe2+, Zn2+) known as phytin [PMID 11590064, 8744268]. Up to 80% of the total seed phosphorus is stored in phytin [PMID 15700415]. Although phytate is found in large quantities in seeds, it is also present in other plant tissues and organs such as pollen, roots, tuber and turions (for review see [PMID 14568069]). The potential of phytate to form very stable complexes with mineral and proteins confers upon this molecule its notorious antinutritional properties. Humans and monogastric animals lack the hydrolytic phytases in their digestive tract. Therefore, the high concentrations of phytate in food grains and its ability to chelate mineral cations compromise mineral absorption. Undigested phytate in animal waste also contributes to eutrophication and environmental phosphorus pollution [PMID 11590064, 11906835]. Currently, little is known of the biosynthesis of phytate. There appears to be several routes of synthesis: a lipid-dependent route which uses Ins(1,4,5)P3 produced from phosphatidylinositol 4,5-biphosphate hydrolysis by phospholipase C (see phospholipases), and a lipid-independent route relying on the phosphorylation of myo-inositol or Ins(3)P. This Pathway in Plants: In this pathway, phytate is obtained from the successive phosphorylation of Ins(1,4,5)P3. This latter compound is released from PtdIns(4,5)P2 (phosphatidylinositol 4,5-biphosphate) by the action of a specific phospholipase C. The following phosphorylation steps are catalyzed by two enzymes: an Ins(1,4,5)P3 3-/5-/6-kinase, which in Arabidopsis thaliana is encoded by two genes, AtIPK2α andAtIPK2β; and an inositol polyphosphate 2-kinase, encoded by the Arabidopsis AtIPK1 gene. All of these proteins can catalyze the conversion of several inositol phosphates.
